# Protein homeostasis > ubiquitin-proteasome system > ubiquitin-fold protein conjugation > Cullin-based ubiquitylation complexes > CUL4-DDB1 E3 ubiquitin ligase complexes

Organism: Brachypodium distachyon
Source: MapMan bin assignment (PLAZA 5.0)

Protein homeostasis > ubiquitin-proteasome system > ubiquitin-fold protein conjugation > Cullin-based ubiquitylation complexes > CUL4-DDB1 E3 ubiquitin ligase complexes > scaffold component CUL4 (1):
- LOC100834237 (cullin-4)

Protein homeostasis > ubiquitin-proteasome system > ubiquitin-fold protein conjugation > Cullin-based ubiquitylation complexes > CUL4-DDB1 E3 ubiquitin ligase complexes > core adapter component DDB1 (2):
- LOC100841631 (DNA damage-binding protein 1)
- LOC100826348 (DNA damage-binding protein 1)

Protein homeostasis > ubiquitin-proteasome system > ubiquitin-fold protein conjugation > Cullin-based ubiquitylation complexes > CUL4-DDB1 E3 ubiquitin ligase complexes > COP10-DET1 module (2):
- LOC100845485 (light-mediated development protein DET1)
- LOC100844544 (constitutive photomorphogenesis protein 10)

Protein homeostasis > ubiquitin-proteasome system > ubiquitin-fold protein conjugation > Cullin-based ubiquitylation complexes > CUL4-DDB1 E3 ubiquitin ligase complexes > substrate adaptor activities (7):
Bradi2g48657 LOC100822627 LOC100824841 LOC100827481 LOC100827594 LOC100829926 LOC100845367

Identifier: 19.2.2.8.3
Parent bin: Protein homeostasis > ubiquitin-proteasome system > ubiquitin-fold protein conjugation > Cullin-based ubiquitylation complexes
Child terms with annotated genes: Protein homeostasis > ubiquitin-proteasome system > ubiquitin-fold protein conjugation > Cullin-based ubiquitylation complexes > CUL4-DDB1 E3 ubiquitin ligase complexes > scaffold component CUL4 (1); Protein homeostasis > ubiquitin-proteasome system > ubiquitin-fold protein conjugation > Cullin-based ubiquitylation complexes > CUL4-DDB1 E3 ubiquitin ligase complexes > core adapter component DDB1 (2); Protein homeostasis > ubiquitin-proteasome system > ubiquitin-fold protein conjugation > Cullin-based ubiquitylation complexes > CUL4-DDB1 E3 ubiquitin ligase complexes > COP10-DET1 module (2); Protein homeostasis > ubiquitin-proteasome system > ubiquitin-fold protein conjugation > Cullin-based ubiquitylation complexes > CUL4-DDB1 E3 ubiquitin ligase complexes > substrate adaptor activities (7)
